Organism: Tolypocladium capitatum. Proteins placed by automatic annotation (unreviewed entries).

Sub-pathway: L-homoserine from L-aspartate
Step 2 of 3: aspartate-semialdehyde dehydrogenase (EC 1.2.1.11). Genes: TCAP_05698 (A0A2K3QA53)
  L-aspartate 4-semialdehyde + phosphate + NADP(+) = 4-phospho-L-aspartate + NADPH + H(+) [RHEA:24284]
Step 3 of 3: homoserine dehydrogenase (EC 1.1.1.3). Genes: TCAP_05783 (A0A2K3Q9Q1)
  L-homoserine + NADP(+) = L-aspartate 4-semialdehyde + NADPH + H(+) [RHEA:15761]

Not placed at a step:
Other members. Genes: TCAP_04929 (A0A2K3QC72)

Pathway: L-methionine biosynthesis via de novo pathway (amino-acid biosynthesis) in Tolypocladium capitatum.
